Galactose metabolism in Methylophaga sulfidovorans

Class: Carbohydrate metabolism. Proteins placed by automatic annotation (unreviewed entries).

Member: UDP-glucose 4-epimerase (EC 5.1.3.2). Genes: SAMN04488079_105128 (A0A1I3WYP0)
  UDP-alpha-D-glucose = UDP-alpha-D-galactose [RHEA:22168]
